A KEGG organism pathway
Organism: Desulfomicrobium sp. ZS1 (Prokaryotes > Bacteria > Thermodesulfobacteriota > Desulfomicrobium)
Genes are placed on KEGG's reference pathway by orthology. The organism may not use every step.

## Reaction sequence 1
1) Chorismate => 3-[(1-Carboxyvinyl)oxy]benzoate. Chorismate <=> 3-[(1-Carboxyvinyl)oxy]benzoate + H2O (R10666, EC 4.2.1.151). Catalysed by chorismate dehydratase: NLA06_04055.
2) 3-[(1-Carboxyvinyl)oxy]benzoate => 6-Amino-6-deoxyfutalosine. S-Adenosyl-L-methionine + 3-[(1-Carboxyvinyl)oxy]benzoate + H2O <=> 6-Amino-6-deoxyfutalosine + L-Methionine + HCO3- (R10667, EC 2.5.1.120). Catalysed by aminodeoxyfutalosine synthase: mqnE (NLA06_14740).
3) 6-Amino-6-deoxyfutalosine => Futalosine. 6-Amino-6-deoxyfutalosine + H2O <=> Futalosine + Ammonia (R10695, EC 3.5.4.40). Catalysed by aminodeoxyfutalosine deaminase: NLA06_11630.
4) Futalosine => Dehypoxanthine futalosine. Futalosine + H2O <=> Dehypoxanthine futalosine + Hypoxanthine (R08587, EC 3.2.2.26). Catalysed by futalosine hydrolase: mqnB (NLA06_15015).
5) Dehypoxanthine futalosine => Cyclic dehypoxanthine futalosine. Dehypoxanthine futalosine + S-Adenosyl-L-methionine <=> Cyclic dehypoxanthine futalosine + 5'-Deoxyadenosine + L-Methionine (R08588, EC 1.21.98.1). Catalysed by cyclic dehypoxanthinyl futalosine synthase: mqnC (NLA06_08700).
6) Cyclic dehypoxanthine futalosine => 1,4-Dihydroxy-6-naphthoate. Cyclic dehypoxanthine futalosine <=> 1,4-Dihydroxy-6-naphthoate + Glycerone (R08589, EC 4.1.99.29). Catalysed by 5,8-dihydroxy-2-naphthoate synthase: NLA06_15020.

## Further reactions
  4-Hydroxybenzoate + all-trans-Polyprenyl diphosphate => 4-Hydroxy-3-polyprenylbenzoate. all-trans-Polyprenyl diphosphate + 4-Hydroxybenzoate <=> 4-Hydroxy-3-polyprenylbenzoate + Diphosphate (R05000, EC 2.5.1.39). Catalysed by 4-hydroxybenzoate polyprenyltransferase: ubiA (NLA06_16765).
  2-Methoxy-6-all-trans-polyprenyl-1,4-benzoquinol => 5-Methoxy-2-methyl-3-(all-trans-polyprenyl)benzene-1,4-diol. S-Adenosyl-L-methionine + 2-Methoxy-6-all-trans-polyprenyl-1,4-benzoquinol <=> S-Adenosyl-L-homocysteine + 5-Methoxy-2-methyl-3-(all-trans-polyprenyl)benzene-1,4-diol (R09737, EC 2.1.1.201). Catalysed by demethylmenaquinone methyltransferase / 2-methoxy-6-polyprenyl-1,4-benzoquinol methylase: NLA06_15005.
  Demethylmenaquinol => Menaquinol. Demethylmenaquinol + S-Adenosyl-L-methionine <=> Menaquinol + S-Adenosyl-L-homocysteine (R09736, EC 2.1.1.163). Catalysed by demethylmenaquinone methyltransferase / 2-methoxy-6-polyprenyl-1,4-benzoquinol methylase: NLA06_15005.
  4-Hydroxy-3-polyprenylbenzoate => 2-Polyprenylphenol. 2-Polyprenylphenol + CO2 <=> 4-Hydroxy-3-polyprenylbenzoate (R04985, EC 4.1.1.98). Catalysed by 4-hydroxy-3-polyprenylbenzoate decarboxylase: NLA06_15050; flavin prenyltransferase: NLA06_07075.
  Phylloquinone => Phylloquinol. Phylloquinone + NADH + H+ <=> Phylloquinol + NAD+ (R03816, EC 1.6.5.2). Catalysed by NAD(P)H dehydrogenase (quinone): NLA06_17225; NAD(P)H dehydrogenase (quinone): wrbA (NLA06_15880).
  Menaquinone => Menaquinol. Menaquinone + H+ + NADH <=> Menaquinol + NAD+ (R02964, EC 1.6.5.2). Catalysed by NAD(P)H dehydrogenase (quinone): NLA06_17225; NAD(P)H dehydrogenase (quinone): wrbA.
  2-Polyprenyl-6-methoxy-1,4-benzoquinone + S-Adenosyl-L-methionine <=> 2-Polyprenyl-3-methyl-6-methoxy-1,4-benzoquinone + S-Adenosyl-L-homocysteine (R08774). Catalysed by demethylmenaquinone methyltransferase / 2-methoxy-6-polyprenyl-1,4-benzoquinol methylase: NLA06_15005.

This pathway is Ubiquinone and other terpenoid-quinone biosynthesis - Desulfomicrobium sp. ZS1.
KEGG pathway desu00130
Class: Metabolism > Metabolism of cofactors and vitamins

Ubiquinone (UQ), also called coenzyme Q, and plastoquinone (PQ) are electron carriers in oxidative phosphorylation and photosynthesis, respectively. The quinoid nucleus of ubiquinone is derived from the shikimate pathway; 4-hydroxybenzoate is directly formed from chorismate in bacteria, while it can be formed from either chorismate or tyrosine in yeast. The following biosynthesis of terpenoid moiety involves reactions of prenylation, decarboxylation, and three hydroxylations alternating with three methylations. The order of these reactions are somewhat different between bacteria and yeast. Phylloquinone (vitamin K1), menaquinone (vitamin K2), and tocopherol (vitamin E) are fat-soluble vitamins. Phylloquinone is a compound present in all photosynthetic plants serving as a cofactor for photosystem I-mediated electron transport. Menaquinone is an obligatory component of the electron-transfer pathway in bacteria.

## Modules complete in this genome
  Menaquinone biosynthesis, futalosine pathway (M00930)
